# Tnnt1
Organism: Rattus norvegicus (translated from human by orthology)
Evidence: text mining, prediction, high-throughput screens or automatic expansion of pathway diagrams; not curated as such by hand
Identifier: Q7TNB2
Protein name: Troponin T, slow skeletal muscle

Text-mined or predicted regulation:
1. Gata4 (Transcription factor GATA-4) induces transcription of Tnnt1 [GEREDB; PMID 19578715]
2. Transcription factors without a cited paper, each regulates transcription of Tnnt1: A0A8I5ZMQ8, Egr1, Tfap2c, Zfp263 [PAZAR, DoRothEA confidence D]